RNA polymerase in Solimonas K1W22B-7

Genome GCF_003428335.1 (Gammaproteobacteria); 8 of 16 orthologous groups present.

- RpoA, DNA-directed RNA polymerase, alpha subunit/40 kD subunit (COG0202): D0B54_RS19870 (WP_117293451.1, 326 aa)
- RpoB, DNA-directed RNA polymerase, beta subunit/140 kD subunit (COG0085): D0B54_RS20030 (WP_117293501.1, 1383 aa)
- RpoC, DNA-directed RNA polymerase, beta' subunit/160 kD subunit (COG0086): D0B54_RS20025 (WP_117293499.1, 1425 aa)
- RpoD, DNA-directed RNA polymerase, sigma subunit (sigma70/sigma32) (COG0568): D0B54_RS01185 (WP_117288410.1, 632 aa), D0B54_RS20770 (WP_117293750.1, 290 aa)
- RpoE, DNA-directed RNA polymerase specialized sigma subunit, sigma24 family (COG1595): D0B54_RS00305 (WP_117288218.1, 188 aa), D0B54_RS07840 (WP_117290789.1, 302 aa), D0B54_RS12795 (WP_117291707.1, 173 aa), D0B54_RS16785 (WP_117292419.1, 190 aa), D0B54_RS18315 (WP_117292884.1, 191 aa), D0B54_RS23615 (WP_117294762.1, 181 aa)
- RpoN, DNA-directed RNA polymerase specialized sigma subunit, sigma54 homolog (COG1508): D0B54_RS04790 (WP_117289694.1, 491 aa), D0B54_RS05815 (WP_117290073.1, 482 aa)
- RpoZ, DNA-directed RNA polymerase, subunit K/omega (COG1758): D0B54_RS02825 (WP_104232136.1, 87 aa)
- FliA, DNA-directed RNA polymerase specialized sigma subunit (COG1191): D0B54_RS04995 (WP_117289771.1, 248 aa), D0B54_RS05715 (WP_240433558.1, 241 aa)
Not found in this genome: RpoE (COG3343), RpoEps (COG5503), RpoF (COG1460), RPB5 (COG2012), RPB7 (COG1095), RPB9 (COG1594), RPB11 (COG1761), RPC10 (COG1996)
